Gut microbiome atlas model msp_0981: Fructose and mannose metabolism
Organism: unclassified Holdemanella (metagenomic species pangenome msp_0981)
8 reactions.
The model file names no subsystems; reactions are grouped by the subsystem or pathway that their identifiers have in BiGG, VMH, KEGG or MetaCyc, so a group may be only a fragment of its pathway.

reaction | equation | compartment | EC | gene rule | PMID
rxn02313 | NADPH + H+ + L-Sorbose 1P -> NADP + Sorbitol 6-phosphate | cytosol | 1.1.1.- | - | -
Protein-N(pai)-phosphohistidine:sugar N(pai)-phosphotransferase | H+ + D-Mannose + Protein N-pros-phosphohistidine -> D-mannose-6-phosphate + Protein histidine | cytosol | 2.7.1.69 | - | -
D-Mannose 6-phosphate 1,6-phosphomutase | D-mannose-6-phosphate <-> D-Mannose1-phosphate | cytosol | 5.4.2.8 | - | -
GTP:alpha-D-mannose-1-phosphate guanylyltransferase | GTP + D-Mannose1-phosphate <-> PPi + GDP-mannose | cytosol | 2.7.7.13 | - | -
Protein-N(pai)-phosphohistidine:sugar N(pai)-phosphotransferase | H+ + D-Mannitol + Protein N-pros-phosphohistidine -> D-mannitol-1-phosphate + Protein histidine | cytosol | 2.7.1.69 | - | -
Protein-N(pai)-phosphohistidine:sugar N(pai)-phosphotransferase | H+ + D-Fructose + Protein N-pros-phosphohistidine -> D-fructose-1-phosphate + Protein histidine | cytosol | 2.7.1.69 | - | -
ATP:D-fructose-1-phosphate 6-phosphotransferase | ATP + D-fructose-1-phosphate -> ADP + D-fructose-1,6-bisphosphate | cytosol | 2.7.1.56 | - | -
D-Fructose 1-phosphate D-glyceraldehyde-3-phosphate-lyase | D-fructose-1-phosphate -> Glycerone-phosphate + D-Glyceraldehyde | cytosol | 4.1.2.13 | - | -